# Valine, leucine and isoleucine biosynthesis - Streptococcus parasuis
KEGG pathway spab00290
Organism: Streptococcus parasuis (Prokaryotes > Bacteria > Bacilli > Streptococcus)
Genes are placed on KEGG's reference pathway by orthology. The organism may not use every step.
Class: Metabolism > Amino acid metabolism

Valine/isoleucine biosynthesis, pyruvate => valine / 2-oxobutanoate => isoleucine (module M00019, complete in this genome):
(1) Pyruvate => (S)-2-Acetolactate. (S)-2-Acetolactate + CO2 <=> 2 Pyruvate (R00226, EC 2.2.1.6). Catalysed by acetolactate synthase I/II/III large subunit: KQ224_08745; acetolactate synthase I/III small subunit: ilvN (KQ224_08750).
(2) (S)-2-Acetolactate <=> 3-Hydroxy-3-methyl-2-oxobutanoic acid (R05071, EC 1.1.1.86). Catalysed by ketol-acid reductoisomerase: ilvC (KQ224_08755).
(3) 3-Hydroxy-3-methyl-2-oxobutanoic acid <=> (R)-2,3-Dihydroxy-3-methylbutanoate. (R)-2,3-Dihydroxy-3-methylbutanoate + NADP+ <=> 3-Hydroxy-3-methyl-2-oxobutanoic acid + NADPH + H+ (R04440, EC 1.1.1.86). Catalysed by ketol-acid reductoisomerase: ilvC.
Alternative to steps 2-3: (S)-2-Acetolactate => (R)-2,3-Dihydroxy-3-methylbutanoate. (R)-2,3-Dihydroxy-3-methylbutanoate + NADP+ <=> (S)-2-Acetolactate + NADPH + H+ (R04439, EC 1.1.1.86). Catalysed by ketol-acid reductoisomerase: ilvC.
(4) (R)-2,3-Dihydroxy-3-methylbutanoate => 3-Methyl-2-oxobutanoic acid. (R)-2,3-Dihydroxy-3-methylbutanoate <=> 3-Methyl-2-oxobutanoic acid + H2O (R04441, EC 4.2.1.9). Catalysed by dihydroxy-acid dehydratase: ilvD (KQ224_04690), ilvD (KQ224_08725).
(5) 3-Methyl-2-oxobutanoic acid => L-Valine. L-Valine + 2-Oxoglutarate <=> 3-Methyl-2-oxobutanoic acid + L-Glutamate (R01214, EC 2.6.1.42). Catalysed by branched-chain amino acid aminotransferase: KQ224_01075.
(6) New starting compound: 2-Oxobutanoate => (S)-2-Aceto-2-hydroxybutanoate. Pyruvate + 2-Oxobutanoate <=> (S)-2-Aceto-2-hydroxybutanoate + CO2 (R08648, EC 2.2.1.6). Catalysed by acetolactate synthase I/II/III large subunit: KQ224_08745; acetolactate synthase I/III small subunit: ilvN.
(7) (S)-2-Aceto-2-hydroxybutanoate <=> (R)-3-Hydroxy-3-methyl-2-oxopentanoate (R05069, EC 1.1.1.86). Catalysed by ketol-acid reductoisomerase: ilvC.
(8) (R)-3-Hydroxy-3-methyl-2-oxopentanoate <=> (R)-2,3-Dihydroxy-3-methylpentanoate. (R)-2,3-Dihydroxy-3-methylpentanoate + NADP+ <=> (R)-3-Hydroxy-3-methyl-2-oxopentanoate + NADPH + H+ (R05068, EC 1.1.1.86). Catalysed by ketol-acid reductoisomerase: ilvC.
(9) (R)-2,3-Dihydroxy-3-methylpentanoate => (S)-3-Methyl-2-oxopentanoic acid. (R)-2,3-Dihydroxy-3-methylpentanoate <=> (S)-3-Methyl-2-oxopentanoic acid + H2O (R05070, EC 4.2.1.9). Catalysed by dihydroxy-acid dehydratase: ilvD.
(10) (S)-3-Methyl-2-oxopentanoic acid => L-Isoleucine. L-Isoleucine + 2-Oxoglutarate <=> (S)-3-Methyl-2-oxopentanoic acid + L-Glutamate (R02199, EC 2.6.1.42). Catalysed by branched-chain amino acid aminotransferase: KQ224_01075.

Leucine biosynthesis, 2-oxoisovalerate => 2-oxoisocaproate (module M00432, complete in this genome):
(1) 3-Methyl-2-oxobutanoic acid + Acetyl-CoA => alpha-Isopropylmalate. alpha-Isopropylmalate + CoA <=> Acetyl-CoA + 3-Methyl-2-oxobutanoic acid + H2O (R01213, EC 2.3.3.13). Catalysed by 2-isopropylmalate synthase: KQ224_05620.
(2) alpha-Isopropylmalate <=> (2R,3S)-3-Isopropylmalate. alpha-Isopropylmalate <=> 2-Isopropylmaleate + H2O (R03968, EC 4.2.1.33). Catalysed by 3-isopropylmalate/(R)-2-methylmalate dehydratase large subunit: leuC (KQ224_05610); 3-isopropylmalate/(R)-2-methylmalate dehydratase small subunit: leuD (KQ224_05605). Then: (2R,3S)-3-Isopropylmalate <=> 2-Isopropylmaleate + H2O (R04001, EC 4.2.1.33). Catalysed by 3-isopropylmalate/(R)-2-methylmalate dehydratase large subunit: leuC; 3-isopropylmalate/(R)-2-methylmalate dehydratase small subunit: leuD.
(3) (2R,3S)-3-Isopropylmalate => 4-Methyl-2-oxopentanoate. (2R,3S)-3-Isopropylmalate + NAD+ <=> (2S)-2-Isopropyl-3-oxosuccinate + NADH + H+ (R04426, EC 1.1.1.85). Catalysed by 3-isopropylmalate dehydrogenase: leuB (KQ224_05615). Then: 4-Methyl-2-oxopentanoate + CO2 <=> (2S)-2-Isopropyl-3-oxosuccinate (R01652). Non-enzymatic.

Isoleucine biosynthesis, pyruvate => 2-oxobutanoate (module M00535, partly present):
(1) Pyruvate => (R)-2-Methylmalate. Reaction R07399. No gene is listed for this step.
(2) (R)-2-Methylmalate => 2-Methylmaleate. (R)-2-Methylmalate <=> 2-Methylmaleate + H2O (R03896, EC 4.2.1.35). Catalysed by 3-isopropylmalate/(R)-2-methylmalate dehydratase large subunit: leuC; 3-isopropylmalate/(R)-2-methylmalate dehydratase small subunit: leuD.
(3) 2-Methylmaleate => D-erythro-3-Methylmalate. 2-Methylmaleate + H2O <=> D-erythro-3-Methylmalate (R03898, EC 4.2.1.35). Catalysed by 3-isopropylmalate/(R)-2-methylmalate dehydratase large subunit: leuC; 3-isopropylmalate/(R)-2-methylmalate dehydratase small subunit: leuD.
(4) D-erythro-3-Methylmalate => 2-Oxobutanoate. 2-Oxobutanoate + CO2 + NADH + H+ <=> D-erythro-3-Methylmalate + NAD+ (R00994, EC 1.1.1.85). Catalysed by 3-isopropylmalate dehydrogenase: leuB.

Further reactions:
L-Threonine => 2-Oxobutanoate. L-Threonine <=> 2-Oxobutanoate + Ammonia (R00996, EC 4.3.1.19). Catalysed by threonine dehydratase: ilvA (KQ224_08760).
3-Methyl-2-oxobutanoic acid <=> L-Valine. L-Valine + Pyruvate <=> 3-Methyl-2-oxobutanoic acid + L-Alanine (R01215, EC 2.6.1.66). Catalysed by alanine-synthesizing transaminase: KQ224_05425.
L-Leucine <=> 4-Methyl-2-oxopentanoate. L-Leucine + 2-Oxoglutarate <=> 4-Methyl-2-oxopentanoate + L-Glutamate (R01090, EC 2.6.1.42). Catalysed by branched-chain amino acid aminotransferase: KQ224_01075.

Compounds on the reference map, across all species:
Pyruvate; Acetyl-CoA; 2-Oxobutanoate; L-Leucine; 3-Methyl-2-oxobutanoic acid; L-Valine; L-Threonine; 4-Methyl-2-oxopentanoate; L-Isoleucine; (S)-3-Methyl-2-oxopentanoic acid; 2-Methylmaleate; alpha-Isopropylmalate; (R)-2-Methylmalate; 2-Isopropylmaleate; 3-Hydroxy-3-methyl-2-oxobutanoic acid; (2S)-2-Isopropyl-3-oxosuccinate; (R)-2,3-Dihydroxy-3-methylbutanoate; (2R,3S)-3-Isopropylmalate; (S)-2-Aceto-2-hydroxybutanoate; (R)-2,3-Dihydroxy-3-methylpentanoate; (S)-2-Acetolactate; D-erythro-3-Methylmalate; (R)-3-Hydroxy-3-methyl-2-oxopentanoate

Modules complete in this genome:
Valine/isoleucine biosynthesis, pyruvate => valine / 2-oxobutanoate => isoleucine (M00019)
Isoleucine biosynthesis, threonine => 2-oxobutanoate => isoleucine (M00570)
Leucine biosynthesis, 2-oxoisovalerate => 2-oxoisocaproate (M00432)

Related pathways:
Glycine, serine and threonine metabolism; Valine, leucine and isoleucine degradation; Pyruvate metabolism
